Organism: Ketogulonicigenium robustum. Proteins placed by automatic annotation (unreviewed entries).

Sub-pathway: 5-aminolevulinate from glycine
Step 1 of 1: 5-aminolevulinate synthase (EC 2.3.1.37). Genes: hemA (BVG79_00966, A0A1W6NYJ6)
  succinyl-CoA + glycine + H(+) = 5-aminolevulinate + CO2 + CoA [RHEA:12921]

Sub-pathway: coproporphyrinogen-III from 5-aminolevulinate
Step 1 of 4: porphobilinogen synthase (EC 4.2.1.24). Genes: hemB (BVG79_00834, A0A1W6NY62)
  2 5-aminolevulinate = porphobilinogen + 2 H2O + H(+) [RHEA:24064]
Step 2 of 4: hydroxymethylbilane synthase (EC 2.5.1.61). Genes: hemC (BVG79_00701, A0A1W6NY15)
  4 porphobilinogen + H2O = hydroxymethylbilane + 4 NH4(+) [RHEA:13185]
Step 4 of 4: uroporphyrinogen decarboxylase (EC 4.1.1.37). Genes: hemE (BVG79_00700, A0A1W6NXU0)
  uroporphyrinogen III + 4 H(+) = coproporphyrinogen III + 4 CO2 [RHEA:19865]

Sub-pathway: protoporphyrinogen-IX from coproporphyrinogen-III (AdoMet route)
Step 1 of 1: coproporphyrinogen dehydrogenase (EC 1.3.98.3). Genes: hemN (BVG79_00481, A0A1W6NX75)
  coproporphyrinogen III + 2 S-adenosyl-L-methionine = protoporphyrinogen IX + 2 5'-deoxyadenosine + 2 L-methionine + 2 CO2 [RHEA:15425]

Pathway: protoporphyrin-IX biosynthesis (porphyrin-containing compound metabolism) in Ketogulonicigenium robustum.
